A KEGG organism pathway
Organism: Pseudazoarcus pumilus (Prokaryotes > Bacteria > Betaproteobacteria > Pseudazoarcus)
Genes are placed on KEGG's reference pathway by orthology. The organism may not use every step.

Genes
- C0099_06325: 30S ribosomal protein S1 [K02945]
- rpsB (C0099_07440): 30S ribosomal protein S2 [K02967]
- C0099_03020: 30S ribosomal protein S3 [K02982]
- C0099_03115: 30S ribosomal protein S4 [K02986]
- C0099_03075: 30S ribosomal protein S5 [K02988]
- C0099_03340: 30S ribosomal protein S6 [K02990]
- C0099_02970: 30S ribosomal protein S7 [K02992]
- C0099_03060: 30S ribosomal protein S8 [K02994]
- C0099_07065: 30S ribosomal protein S9 [K02996]
- C0099_02985: 30S ribosomal protein S10 [K02946]
- C0099_03110: 30S ribosomal protein S11 [K02948]
- C0099_02965: 30S ribosomal protein S12 [K02950]
- C0099_03105: 30S ribosomal protein S13 [K02952]
- C0099_03055: 30S ribosomal protein S14 [K02954]
- C0099_07595: 30S ribosomal protein S15 [K02956]
- C0099_05445: 30S ribosomal protein S16 [K02959]
- C0099_03035: 30S ribosomal protein S17 [K02961]
- rpsR (C0099_03350): 30S ribosomal protein S18 [K02963]
- C0099_03010: 30S ribosomal protein S19 [K02965]
- C0099_11550: 30S ribosomal protein S20 [K02968]
- C0099_04490: 30S ribosomal protein S21 [K02970]
- C0099_02940: 50S ribosomal protein L1 [K02863]
- C0099_03005: 50S ribosomal protein L2 [K02886]
- C0099_02990: 50S ribosomal protein L3 [K02906]
- C0099_02995: 50S ribosomal protein L4 [K02926]
- C0099_03050: 50S ribosomal protein L5 [K02931]
- C0099_03065: 50S ribosomal protein L6 [K02933]
- C0099_02950: 50S ribosomal protein L7/L12 [K02935]
- C0099_03355: 50S ribosomal protein L9 [K02939]
- C0099_02945: 50S ribosomal protein L10 [K02864]
- rplK (C0099_02935): 50S ribosomal protein L11 [K02867]
- C0099_07060: 50S ribosomal protein L13 [K02871]
- C0099_03040: 50S ribosomal protein L14 [K02874]
- C0099_03085: 50S ribosomal protein L15 [K02876]
- C0099_03025: 50S ribosomal protein L16 [K02878]
- C0099_03125: 50S ribosomal protein L17 [K02879]
- C0099_03070: 50S ribosomal protein L18 [K02881]
- C0099_05430: 50S ribosomal protein L19 [K02884]
- C0099_06390: 50S ribosomal protein L20 [K02887]
- rplU (C0099_12105): 50S ribosomal protein L21 [K02888]
- C0099_03015: 50S ribosomal protein L22 [K02890]
- C0099_03000: 50S ribosomal protein L23 [K02892]
- C0099_03045: 50S ribosomal protein L24 [K02895]
- C0099_04785: 50S ribosomal protein L25 [K02897]
- C0099_12110: 50S ribosomal protein L27 [K02899]
- C0099_09435: 50S ribosomal protein L28 [K02902]
- C0099_03030: 50S ribosomal protein L29 [K02904]
- C0099_03080: 50S ribosomal protein L30 [K02907]
- C0099_11365: 50S ribosomal protein L31 [K02909]
- C0099_05085: 50S ribosomal protein L32 [K02911]
- rpmG (C0099_09440): 50S ribosomal protein L33 [K02913]
- rpmH (C0099_15805): 50S ribosomal protein L34 [K02914]
- C0099_06385: 50S ribosomal protein L35 [K02916]
- C0099_03100: 50S ribosomal protein L36 [K02919]
- C0099_03735: ubiquitin [K02927]
- C0099_03365: 16S ribosomal RNA [K01977]
- C0099_07090: 16S ribosomal RNA [K01977]
- C0099_04625: 16S ribosomal RNA [K01977]
- C0099_04640: 23S ribosomal RNA [K01980]
- C0099_03380: 23S ribosomal RNA [K01980]
- C0099_07105: 23S ribosomal RNA [K01980]
- rrf (C0099_03385): 5S ribosomal RNA [K01985]
- rrf (C0099_07110): 5S ribosomal RNA [K01985]
- rrf (C0099_04645): 5S ribosomal RNA [K01985]

The pathway described above: Ribosome - Pseudazoarcus pumilus
KEGG pathway atw03010
Class: Genetic Information Processing > Translation
